Metabolic network rhea_ARATH of Arabidopsis thaliana (Mouse-ear cress): one group of reactions.

- molybdopterin molybdotransferase: Mo-molybdopterin + AMP + H(+) <=> adenylyl-molybdopterin + molybdate [generic compartment 1]. Genes: B73

Group: Transferases: transferring molybdenum- or tungsten-containing groups (EC 2.10)
